3-deoxy-D-manno-octulosonate biosynthesis in Affinirhizobium rhizoryzae

Class: Carbohydrate biosynthesis. Proteins placed by automatic annotation (unreviewed entries).

Sub-pathway: 3-deoxy-D-manno-octulosonate from D-ribulose 5-phosphate
Step 2 of 3: 3-deoxy-8-phosphooctulonate synthase (EC 2.5.1.55). Genes: kdsA (GGQ72_000575, A0A7W6LFQ0)
  D-arabinose 5-phosphate + phosphoenolpyruvate + H2O = 3-deoxy-alpha-D-manno-2-octulosonate-8-phosphate + phosphate [RHEA:14053]
